Pathway: Alanine, aspartate and glutamate metabolism - Rathayibacter tritici
KEGG pathway rtn00250
Organism: Rathayibacter tritici (Prokaryotes > Bacteria > Actinomycetota > Rathayibacter)
Derived from the reference map by orthology, which does not show that the pathway is active here.
Only part of this genome's gene assignments is listed here.
Class: Metabolism > Amino acid metabolism

[GABA (gamma-Aminobutyrate) shunt (module M00027, partly present)]
(1) L-Glutamate => 4-Aminobutanoate. Reaction R00261.
(2) 4-Aminobutanoate <=> Succinate semialdehyde. 4-Aminobutanoate + 2-Oxoglutarate <=> Succinate semialdehyde + L-Glutamate (R01648, EC 2.6.1.19). Catalysed by 4-aminobutyrate aminotransferase / (S)-3-amino-2-methylpropionate transaminase / 5-aminovalerate transaminase: A6122_1702, A6122_1705.
(3) Succinate semialdehyde => Succinate. Succinate semialdehyde + NAD+ + H2O <=> Succinate + NADH + H+ (R00713, EC 1.2.1.16). Catalysed by succinate-semialdehyde dehydrogenase / glutarate-semialdehyde dehydrogenase: A6122_2133. Alternatively: Succinate semialdehyde + NADP+ + H2O <=> Succinate + NADPH + H+ (R00714, EC 1.2.1.16, 1.2.1.79). Catalysed by succinate-semialdehyde dehydrogenase / glutarate-semialdehyde dehydrogenase: A6122_2133.

[Further reactions]
- L-Glutamate <=> Ammonia + 2-Oxoglutarate. L-Glutamate + NADP+ + H2O <=> 2-Oxoglutarate + Ammonia + NADPH + H+ (R00248, EC 1.4.1.13). Catalysed by glutamate synthase (NADPH) large chain: A6122_1216; glutamate synthase (NADPH) small chain: A6122_1217.
- L-Glutamine + 2-Oxoglutarate => L-Glutamate. 2 L-Glutamate + NADP+ <=> L-Glutamine + 2-Oxoglutarate + NADPH + H+ (R00114, EC 1.4.1.13). Catalysed by glutamate synthase (NADPH) large chain: A6122_1216; glutamate synthase (NADPH) small chain: A6122_1217.
- L-Glutamate => L-Glutamine. ATP + L-Glutamate + Ammonia <=> ADP + Orthophosphate + L-Glutamine (R00253, EC 6.3.1.2). Catalysed by glutamine synthetase: A6122_1381, A6122_1383.
- L-Glutamine => Ammonia + L-Glutamate. L-Glutamine + H2O <=> L-Glutamate + Ammonia (R00256, EC 3.5.1.2, 6.3.5.5). Catalysed by carbamoyl-phosphate synthase large subunit: A6122_1196; carbamoyl-phosphate synthase small subunit: A6122_1195; phosphoribosylformylglycinamidine synthase subunit PurQ / glutaminase: A6122_2646.
- L-Glutamine => Carbamoyl phosphate. 2 ATP + L-Glutamine + HCO3- + H2O <=> 2 ADP + Orthophosphate + L-Glutamate + Carbamoyl phosphate (R00575, EC 6.3.5.5). Catalysed by carbamoyl-phosphate synthase large subunit: A6122_1196; carbamoyl-phosphate synthase small subunit: A6122_1195.
- L-Glutamine => D-Glucosamine 6-phosphate. L-Glutamine + D-Fructose 6-phosphate <=> L-Glutamate + D-Glucosamine 6-phosphate (R00768, EC 2.6.1.16). Catalysed by glutamine---fructose-6-phosphate transaminase (isomerizing): A6122_0619.
- L-Glutamine => 5-Phosphoribosylamine. 5-Phosphoribosylamine + Diphosphate + L-Glutamate <=> L-Glutamine + 5-Phospho-alpha-D-ribose 1-diphosphate + H2O (R01072, EC 2.4.2.14). Catalysed by amidophosphoribosyltransferase: A6122_2600.
- (S)-1-Pyrroline-5-carboxylate <=> L-Glutamate. (S)-1-Pyrroline-5-carboxylate + NAD+ + 2 H2O <=> L-Glutamate + NADH + H+ (R00707, EC 1.2.1.88). Catalysed by RHH-type transcriptional regulator, proline utilization regulon repressor / proline dehydrogenase / delta 1-pyrroline-5-carboxylate dehydrogenase: A6122_0301, A6122_0420.
- (S)-1-Pyrroline-5-carboxylate <=> L-Glutamate. (S)-1-Pyrroline-5-carboxylate + NADP+ + 2 H2O <=> L-Glutamate + NADPH + H+ (R00708, EC 1.2.1.88). Catalysed by RHH-type transcriptional regulator, proline utilization regulon repressor / proline dehydrogenase / delta 1-pyrroline-5-carboxylate dehydrogenase: A6122_0301, A6122_0420.
- Pyruvate => L-Alanine. L-Alanine + NAD+ + H2O <=> Pyruvate + Ammonia + NADH + H+ (R00396, EC 1.4.1.1). Catalysed by alanine dehydrogenase: A6122_1080.
- L-Aspartate <=> Oxaloacetate. L-Aspartate + 2-Oxoglutarate <=> Oxaloacetate + L-Glutamate (R00355, EC 2.6.1.1). Catalysed by aspartate aminotransferase: A6122_0638, A6122_2312.
- L-Aspartate => Oxaloacetate. L-Aspartate + H2O + Oxygen <=> Oxaloacetate + Ammonia + Hydrogen peroxide (R00357, EC 1.4.3.16). Catalysed by L-aspartate oxidase: A6122_1794.
- L-Aspartate => Fumarate. L-Aspartate <=> Fumarate + Ammonia (R00490, EC 4.3.1.1). Catalysed by aspartate ammonia-lyase: A6122_0961.
- L-Aspartate => N6-(1,2-Dicarboxyethyl)-AMP. GTP + IMP + L-Aspartate <=> GDP + Orthophosphate + N6-(1,2-Dicarboxyethyl)-AMP (R01135, EC 6.3.4.4). Catalysed by adenylosuccinate synthase: A6122_0213.
- N6-(1,2-Dicarboxyethyl)-AMP => Fumarate. N6-(1,2-Dicarboxyethyl)-AMP <=> Fumarate + AMP (R01083, EC 4.3.2.2). Catalysed by adenylosuccinate lyase: A6122_0271.
- L-Aspartate => N-Carbamoyl-L-aspartate. Carbamoyl phosphate + L-Aspartate <=> Orthophosphate + N-Carbamoyl-L-aspartate (R01397, EC 2.1.3.2). Catalysed by aspartate carbamoyltransferase catalytic subunit: A6122_1192.
- L-Aspartate => N-(L-Arginino)succinate. ATP + L-Citrulline + L-Aspartate <=> AMP + Diphosphate + N-(L-Arginino)succinate (R01954, EC 6.3.4.5). Catalysed by argininosuccinate synthase: A6122_1064.
- N-(L-Arginino)succinate => Fumarate. N-(L-Arginino)succinate <=> Fumarate + L-Arginine (R01086, EC 4.3.2.1). Catalysed by argininosuccinate lyase: A6122_1031.
